AMP biosynthesis via salvage pathway in Propionibacterium australiense

Class: Purine metabolism. Proteins placed by automatic annotation (unreviewed entries).

Sub-pathway: AMP from ADP
Step 1 of 1: adenylate kinase (EC 2.7.4.3). Genes: adk (PROPAUS_1276, A0A383S623)
  AMP + ATP = 2 ADP [RHEA:12973]

Sub-pathway: AMP from adenine
Step 1 of 1: adenine phosphoribosyltransferase (EC 2.4.2.7). Genes: apt (PROPAUS_0087, A0A383S3T0)
  AMP + diphosphate = 5-phospho-alpha-D-ribose 1-diphosphate + adenine [RHEA:16609]
